Carnitine biosynthesis in Ficedula albicollis

Class: Amine and polyamine biosynthesis. Proteins placed by automatic annotation (unreviewed entries).

Member: trimethyllysine dioxygenase (EC 1.14.11.8). Genes: TMLHE (U3KAD8)
  N(6),N(6),N(6)-trimethyl-L-lysine + 2-oxoglutarate + O2 = (3S)-3-hydroxy-N(6),N(6),N(6)-trimethyl-L-lysine + succinate + CO2 [RHEA:14181]
Other members. Genes: BBOX1 (U3KCX5), TMLHE (A0A803W275)
